Folate biosynthesis in Succinivibrio dextrinosolvens ASCUSBF53

Genome GCF_016747875.1 (Gammaproteobacteria); 7 of 9 orthologous groups present.

- FolE, GTP cyclohydrolase I (COG0302; EC 3.5.4.16): JKJ12_RS07030 (WP_078927895.1, 221 aa)
  GTP + H2O = 7,8-dihydroneopterin 3'-triphosphate + formate + H(+)
- NIF3, GTP cyclohydrolase II (COG0327; EC 3.5.4.16): JKJ12_RS07035 (WP_202107794.1, 263 aa)
  GTP + H2O = 7,8-dihydroneopterin 3'-triphosphate + formate + H(+)
- FolB, Dihydroneopterin aldolase (COG1539; EC 4.1.2.25): JKJ12_RS09600 (WP_078929524.1, 117 aa)
  7,8-dihydroneopterin = 6-hydroxymethyl-7,8-dihydropterin + glycolaldehyde
- FolK, 7,8-dihydro-6-hydroxymethylpterin-pyrophosphokinase (COG0801; EC 2.7.6.3): JKJ12_RS09045 (WP_078928994.1, 164 aa), JKJ12_RS09595 (WP_078929525.1, 182 aa)
  6-hydroxymethyl-7,8-dihydropterin + ATP = (7,8-dihydropterin-6-yl)methyl diphosphate + AMP + H(+)
- FolP, Dihydropteroate synthase (COG0294; EC 2.5.1.15): JKJ12_RS07185 (WP_202107811.1, 277 aa), JKJ12_RS10090 (WP_031491864.1, 289 aa)
  (7,8-dihydropterin-6-yl)methyl diphosphate + 4-aminobenzoate = 7,8-dihydropteroate + diphosphate
- FolC, Folylpolyglutamate synthase/Dihydrofolate synthase (COG0285; EC 6.3.2.12;EC 6.3.2.17): JKJ12_RS07045 (WP_078927898.1, 436 aa)
  7,8-dihydropteroate + L-glutamate + ATP = 7,8-dihydrofolate + ADP + phosphate + H(+); (6S)-5,6,7,8-tetrahydrofolyl-(gamma-L-Glu)(n) + L-glutamate + ATP = (6S)-5,6,7,8-tetrahydrofolyl-(gamma-L-Glu)(n+1) + ADP + phosphate + H(+)
- FolA, Dihydrofolate reductase (COG0262; EC 1.5.1.3): JKJ12_RS00185 (WP_202108373.1, 160 aa)
  (6S)-5,6,7,8-tetrahydrofolate + NADP(+) = 7,8-dihydrofolate + NADPH + H(+)
Not found in this genome: FolE2 (COG1469), PhoA (COG1785)
